Biosynthesis of vancomycin group antibiotics - Lysobacter arenosi
KEGG pathway lare01055
Organism: Lysobacter arenosi (Prokaryotes > Bacteria > other Gammaproteobacteria > Lysobacter)
The steps and any description are KEGG's general ones. This genome's genes are matched to them by orthology.
Only part of this genome's gene assignments is listed here.
Class: Metabolism > Metabolism of terpenoids and polyketides

Reactions:
- dTDP-glucose => dTDP-4-oxo-6-deoxy-D-glucose. dTDP-glucose <=> dTDP-4-oxo-6-deoxy-D-glucose + H2O (R06513, EC 4.2.1.46). Catalysed by dTDP-glucose 4,6-dehydratase: rfbB (HIV01_000540).
